Glutathione metabolism in [Emmonsia] crescens

Class: Sulfur metabolism. Proteins placed by automatic annotation (unreviewed entries).

Member: glutathione gamma-glutamate hydrolase (EC 3.4.19.13); gamma-glutamyltransferase (EC 2.3.2.2). Genes: GX50_08233 (A0A2B7Z711)
  an S-substituted glutathione + H2O = an S-substituted L-cysteinylglycine + L-glutamate [RHEA:59468]
  an N-terminal (5-L-glutamyl)-[peptide] + an alpha-amino acid = 5-L-glutamyl amino acid + an N-terminal L-alpha-aminoacyl-[peptide] [RHEA:23904]
  glutathione + H2O = L-cysteinylglycine + L-glutamate [RHEA:28807]
